Solute transport > carrier-mediated transport > MFS superfamily > SP family > monosaccharide transporter (STP)
Oryza sativa Japonica Group, MapMan bin assignment (MapMan store resource 541)

Identifier: 24.2.2.1.6
Parent bin: Solute transport > carrier-mediated transport > MFS superfamily > SP family

Genes assigned to this bin (27):
- LOC107276138 (sugar transport protein MST6-like)
- LOC4326342 (sugar transport protein MST8-like)
- LOC4326343 (sugar transport protein MST7-like)
- LOC4328379 (sugar transport protein MST8-like)
- LOC4329741 (sugar transport protein MST1-like)
- LOC4329742 (sugar transport protein MST1-like)
- LOC4329743 (sugar transport protein MST1-like)
- LOC4331286 (hexose carrier protein HEX6)
- LOC4332079 (sugar transport protein MST4-like)
- LOC4333366 (sugar transport protein MST2-like)
- LOC4336011 (sugar transport protein MST1-like)
- LOC4336012 (sugar transport protein MST1-like)
- LOC4336013 (sugar transport protein MST1-like)
- LOC4336015 (sugar transport protein MST1-like)
- LOC4336017 (sugar transport protein MST1-like)
- LOC4340073 (hexose carrier protein HEX6)
- LOC4342198 (sugar transport protein MST3-like)
- LOC4342334 (hexose carrier protein HEX6)
- LOC4342689 (sugar transport protein 8)
- LOC4343590 (sugar transport protein MST6-like)
- LOC4344808 (sugar transport protein MST5-like)
- LOC4346567 (hexose carrier protein HEX6)
- LOC4347061 (sugar transport protein 7)
- LOC4349384 (hexose carrier protein HEX6)
- LOC4350836 (hexose carrier protein HEX6)
- LOC_Os04g38010
- LOC_Os07g03910
